# Butanoate metabolism - Erysipelothrix amsterdamensis
KEGG pathway eams00650
Organism: Erysipelothrix amsterdamensis (Prokaryotes > Bacteria > other Bacillota > Erysipelothrix)
Genes are placed on KEGG's reference pathway by orthology. The organism may not use every step.
Only part of this genome's gene assignments is listed here.
Class: Metabolism > Carbohydrate metabolism

## Reactions
* Butanal => Butanoyl-CoA. Butanal + CoA + NAD+ <=> Butanoyl-CoA + NADH + H+ (R01172, EC 1.2.1.10). Catalysed by acetaldehyde dehydrogenase / alcohol dehydrogenase: adhE (ERYAMS_01468).
